Organism: Idiomarina seosinensis. Proteins placed by automatic annotation (unreviewed entries).

Sub-pathway: L-serine from 3-phospho-D-glycerate
Step 1 of 3: phosphoglycerate dehydrogenase (EC 1.1.1.95); 2-oxoglutarate reductase (EC 1.1.1.399). Genes: CWI81_10060 (A0A432ZBM8)
  (2R)-3-phosphoglycerate + NAD(+) = 3-phosphooxypyruvate + NADH + H(+) [RHEA:12641]
  (R)-2-hydroxyglutarate + NAD(+) = 2-oxoglutarate + NADH + H(+) [RHEA:49612]
Step 2 of 3: phosphoserine transaminase (EC 2.6.1.52). Genes: serC (CWI81_03930, A0A432ZIB8)
  O-phospho-L-serine + 2-oxoglutarate = 3-phosphooxypyruvate + L-glutamate [RHEA:14329]
  4-(phosphooxy)-L-threonine + 2-oxoglutarate = (R)-3-hydroxy-2-oxo-4-phosphooxybutanoate + L-glutamate [RHEA:16573]
Step 3 of 3: phosphoserine phosphatase (EC 3.1.3.3). Genes: serB (CWI81_06320, A0A432ZJT1)
  O-phospho-D-serine + H2O = D-serine + phosphate [RHEA:24873]
  O-phospho-L-serine + H2O = L-serine + phosphate [RHEA:21208]

Pathway: L-serine biosynthesis (amino-acid biosynthesis) in Idiomarina seosinensis.
